MapMan bin: Carbohydrate metabolism > fermentation
Species: Lactuca sativa
Database: MapMan bin assignment (PLAZA 5.0)
Identifier: 3.11
Parent bin: Carbohydrate metabolism
Child terms with annotated genes: Carbohydrate metabolism > fermentation > acetic acid biosynthesis (14); Carbohydrate metabolism > fermentation > lactic acid fermentation (2)

Carbohydrate metabolism > fermentation > acetic acid biosynthesis (14):
- Lsat_1_v5_gn_2_52280
- Lsat_1_v5_gn_4_74900
- Lsat_1_v5_gn_2_52260
- Lsat_1_v5_gn_9_34941
- Lsat_1_v5_gn_6_96740
- Lsat_1_v5_gn_2_52320
- Lsat_1_v5_gn_2_92421
- Lsat_1_v5_gn_2_52200
- Lsat_1_v5_gn_6_96820
- Lsat_1_v5_gn_4_50141
- Lsat_1_v5_gn_9_19100
- Lsat_1_v5_gn_6_96800
- Lsat_1_v5_gn_4_50121
- Lsat_1_v5_gn_6_96701

Carbohydrate metabolism > fermentation > lactic acid fermentation (2):
- Lsat_1_v5_gn_3_740
- Lsat_1_v5_gn_6_3021
